One subsystem of EMBL GEMs Alkalibacterium gilvum DSM 25751, a genome-scale metabolic model of Alkalibacterium gilvum DSM 25751: 20 reactions and 28 genes.
The model file names no subsystems; reactions are grouped by the subsystem or pathway that their identifiers have in BiGG, VMH, KEGG or MetaCyc, so a group may be only a fragment of its pathway.

reaction | equation | compartment | EC | gene rule | PMID
Enolase | D-Glycerate 2-phosphate <-> H2O + Phosphoenolpyruvate | cytosol | 4.2.1.11 | WP_091634269.1 | -
Pyruvate kinase | ADP + H+ + Phosphoenolpyruvate -> ATP + Pyruvate | cytosol | 2.7.1.40 | WP_091631680.1 | -
L-lactate dehydrogenase | L-Lactate + Nicotinamide adenine dinucleotide <-> H+ + Nicotinamide adenine dinucleotide - reduced + Pyruvate | cytosol | 1.1.1.27 | WP_091633636.1 | -
Pyruvate dehydrogenase | Coenzyme A + Nicotinamide adenine dinucleotide + Pyruvate -> Acetyl-CoA + CO2 + Nicotinamide adenine dinucleotide - reduced | cytosol | 2.3.1.12 | (WP_091634977.1 and WP_091634979.1 and WP_091634982.1) or (WP_091634977.1 and WP_091634979.1 and WP_091634982.1 and WP_091634985.1) | -
Glycine-cleavage complex | Nicotinamide adenine dinucleotide + Dihydrolipolprotein -> H+ + Nicotinamide adenine dinucleotide - reduced + Lipoylprotein | cytosol | 1.8.1.4 | WP_091634977.1 | -
Phosphoglycerate mutase | D-Glycerate 2-phosphate <-> 3-Phospho-D-glycerate | cytosol | 5.4.2.12 | WP_087059228.1 or WP_091634253.1 or WP_091634272.1 or WP_091634416.1 | -
Phosphoglycerate kinase | 3-Phospho-D-glycerate + ATP <-> 3-Phospho-D-glyceroyl phosphate + ADP | cytosol | 2.7.2.3 | WP_091634278.1 | -
Glyceraldehyde-3-phosphate dehydrogenase | Glyceraldehyde 3-phosphate + Nicotinamide adenine dinucleotide + Phosphate <-> 3-Phospho-D-glyceroyl phosphate + H+ + Nicotinamide adenine dinucleotide - reduced | cytosol | 1.2.1.59 | WP_091634281.1 or WP_091634283.1 | -
Fructose-bisphosphate aldolase | D-Fructose 1,6-bisphosphate <-> Dihydroxyacetone phosphate + Glyceraldehyde 3-phosphate | cytosol | 4.1.2.13 | WP_091631781.1 or WP_091633217.1 | -
Triose-phosphate isomerase | Dihydroxyacetone phosphate <-> Glyceraldehyde 3-phosphate | cytosol | 5.3.1.1 | WP_091634275.1 | -
Fructose-bisphosphatase | D-Fructose 1,6-bisphosphate + H2O -> D-Fructose 6-phosphate + Phosphate | cytosol | 3.1.3.11 | WP_091636646.1 | -
Phosphofructokinase | ATP + D-Fructose 6-phosphate -> ADP + D-Fructose 1,6-bisphosphate + H+ | cytosol | 2.7.1.11 | WP_091631677.1 | -
Glucose-6-phosphate isomerase | D-Glucose 6-phosphate <-> D-Fructose 6-phosphate | cytosol | 5.3.1.9 | WP_091636586.1 | -
Glucose-6-phosphate phosphatase | D-Glucose 6-phosphate + H2O -> D-Glucose + Phosphate | cytosol | 3.1.3.9 | WP_091633595.1 | -
Hexokinase (D-glucose:ATP) | ATP + D-Glucose -> ADP + D-Glucose 6-phosphate + H+ | cytosol | 2.7.1.2 | WP_091632738.1 or WP_091636531.1 | -
1,4-alpha-glucan branching enzyme (glycogen -> bglycogen) | Glycogen -> Branching glycogen | cytosol | 2.4.1.18 | WP_091633711.1 | -
Glycogen phosphorylase | Branching glycogen + Phosphate -> D-Glucose 1-phosphate | cytosol | 2.4.1.1 | WP_091633705.1 | -
Glucose-1-phosphate adenylyltransferase | ATP + D-Glucose 1-phosphate + H+ -> ADPglucose + Diphosphate | cytosol | 2.7.7.27 | WP_091633706.1 or WP_091633709.1 | -
Glycogen synthase (ADPGlc) | ADPglucose -> ADP + Glycogen + H+ | cytosol | 2.4.1.21 | WP_091633794.1 | -
Glycogen phosphorylase | Glycogen + Phosphate -> D-Glucose 1-phosphate | cytosol | - | WP_091633705.1 or WP_091633711.1 | -

Genes: WP_091634269.1, WP_091631781.1, WP_091633217.1, WP_091636646.1, WP_091633595.1, WP_091634281.1, WP_091634283.1, WP_091634977.1, WP_091633711.1, WP_091633705.1, WP_091633794.1, WP_091633706.1, WP_091633709.1, WP_091632738.1, WP_091636531.1, WP_091633636.1, WP_091634979.1, WP_091634982.1, WP_091634985.1, WP_091631677.1, WP_091636586.1, WP_091634278.1, WP_087059228.1, WP_091634253.1, WP_091634272.1, WP_091634416.1, WP_091631680.1, WP_091634275.1

Subsystem: Glycolysis / Gluconeogenesis